Lipoate biosynthesis in Actinomarinicola tropica SCSIO 58843

Genome GCF_009650215.1 (Actinomycetota); 3 of 3 orthologous groups present.

- LipA, Lipoate synthase (COG0320; EC 2.8.1.8): GH723_RS12615 (WP_153759979.1, 557 aa)
- LipB, Lipoate-protein ligase B (COG0321; EC 2.3.1.181): GH723_RS12615 (WP_153759979.1, 557 aa)
- LplA, Lipoate-protein ligase A (COG0095; EC 6.3.1.20): GH723_RS10865 (WP_153759662.1, 226 aa)
